Organism: Methanothrix soehngenii GP6, genome GCF_000204415.1 (Euryarchaeota); 1 of 12 orthologous groups of one pathway present.

- TadD, Flp/Tad pilus assembly pilotin TadD, contains TPR repeats (COG5010): MCON_RS12945 (WP_157863827.1, 800 aa), MCON_RS15420 (WP_083804749.1, 832 aa)
Not found in this genome: CpaA (COG4960), CpaB (COG3745), CpaC (COG4964), CpaE (COG4963), CpaF (COG4962), Flp (COG3847), RcpB (COG6008), TadB (COG4965), TadC (COG2064), TadE (COG4961), TadF (COG6007)

Pathway or system: Flp/Tad pili.
